A KEGG organism pathway
Organism: Terriglobus roseus (Prokaryotes > Bacteria > Acidobacteriota > Terriglobus)
Derived from the reference map by orthology, which does not show that the pathway is active here.

## Genes
- Terro_0822: 16S ribosomal RNA [K01977]
- Terro_1752: 16S ribosomal RNA [K01977]
- Terro_0825: 23S ribosomal RNA [K01980]
- Terro_1755: 23S ribosomal RNA [K01980]
- Terro_0826: 5S ribosomal RNA [K01985]
- Terro_1756: 5S ribosomal RNA [K01985]
- Terro_0338: SSU ribosomal protein S1P [K02945]
- Terro_3600: ribosomal protein S2 [K02967]
- Terro_3717: SSU ribosomal protein S3P [K02982]
- Terro_0303: SSU ribosomal protein S4P [K02986]
- Terro_3696: SSU ribosomal protein S4P [K02986]
- Terro_3706: SSU ribosomal protein S5P [K02988]
- Terro_0540: SSU ribosomal protein S6P [K02990]
- Terro_3740: SSU ribosomal protein S7P [K02992]
- Terro_3709: ribosomal protein S8 [K02994]
- Terro_3601: ribosomal protein S9 [K02996]
- Terro_3725: ribosomal protein S10, bacterial/organelle [K02946]
- Terro_3697: 30S ribosomal protein S11 [K02948]
- Terro_3741: SSU ribosomal protein S12P [K02950]
- Terro_3698: SSU ribosomal protein S13P [K02952]
- Terro_3710: ribosomal protein S14 [K02954]
- Terro_1858: ribosomal protein S15 [K02956]
- Terro_2083: ribosomal protein S16 [K02959]
- Terro_2449: SSU ribosomal protein S16P [K02959]
- Terro_3714: 30S ribosomal protein S17 [K02961]
- Terro_0541: ribosomal protein S18 [K02963]
- Terro_3719: SSU ribosomal protein S19P [K02965]
- Terro_1036: ribosomal protein S20 [K02968]
- Terro_4031: ribosomal protein S21 [K02970]
- Terro_3689: ribosomal protein L1 [K02863]
- Terro_3720: ribosomal protein L2, bacterial/organellar [K02886]
- Terro_3724: 50S ribosomal protein L3, bacterial [K02906]
- Terro_3722: 50S ribosomal protein L4, bacterial/organelle [K02926]
- Terro_3711: ribosomal protein L5 [K02931]
- Terro_3708: ribosomal protein L6, bacterial type [K02933]
- Terro_0542: LSU ribosomal protein L9P [K02939]
- Terro_3688: ribosomal protein L10 [K02864]
- Terro_0900: LSU ribosomal protein L11P [K02867]
- Terro_3687: LSU ribosomal protein L12P [K02935]
- Terro_3602: LSU ribosomal protein L13P [K02871]
- Terro_3713: LSU ribosomal protein L14P [K02874]
- Terro_3704: ribosomal protein L15, bacterial/organelle [K02876]
- Terro_3716: LSU ribosomal protein L16P [K02878]
- Terro_3694: LSU ribosomal protein L17P [K02879]
- Terro_3707: ribosomal protein L18, bacterial type [K02881]
- Terro_2087: ribosomal protein L19 [K02884]
- Terro_2453: ribosomal protein L19 [K02884]
- Terro_0503: ribosomal protein L20 [K02887]
- Terro_0553: LSU ribosomal protein L21P [K02888]
- Terro_3718: ribosomal protein L22, bacterial type [K02890]
- Terro_3721: ribosomal protein L23 [K02892]
- Terro_3712: ribosomal protein L24, bacterial/organelle [K02895]
- Terro_0538: ribosomal protein L25, Ctc-form [K02897]
- Terro_0552: ribosomal protein L27 [K02899]
- Terro_2073: LSU ribosomal protein L28P [K02902]
- Terro_2439: ribosomal protein L28 [K02902]
- Terro_3715: ribosomal protein L29 [K02904]
- Terro_3705: ribosomal protein L30, bacterial/organelle [K02907]
- Terro_3256: LSU ribosomal protein L31P [K02909]
- Terro_4073: LSU ribosomal protein L32P [K02911]
- Terro_2074: ribosomal protein L33 [K02913]
- Terro_2440: ribosomal protein L33 [K02913]
- Terro_4399: ribosomal protein L34 [K02914]
- Terro_0502: ribosomal protein L35 [K02916]
- Terro_3699: LSU ribosomal protein L36P [K02919]

Name of this pathway: Ribosome - Terriglobus roseus
KEGG pathway trs03010
Class: Genetic Information Processing > Translation
